Vesicle trafficking > multi-pathway trafficking regulation > clathrin coated vesicle (CCV) machinery > AP-3 cargo adaptor complex > large subunit beta (AP3B)
Beta vulgaris subsp. vulgaris, MapMan bin assignment (MapMan store resource 534)

Identifier: 22.5.1.4.2
Parent bin: Vesicle trafficking > multi-pathway trafficking regulation > clathrin coated vesicle (CCV) machinery > AP-3 cargo adaptor complex

Genes assigned to this bin (1):
- bv2_024870_hqrx
